One subsystem of EMBL GEMs Mycobacterium parmense DSM 44553, a genome-scale metabolic model of Mycobacterium parmense DSM 44553: 4 reactions and 4 genes.
The model file names no subsystems; reactions are grouped by the subsystem or pathway that their identifiers have in BiGG, VMH, KEGG or MetaCyc, so a group may be only a fragment of its pathway.

reaction | equation | compartment | EC | gene rule | PMID
2-oxoglutarate synthase (rev) | 2-Oxoglutarate + CoA + H+ + Oxidized ferredoxin -> CO2 + Succinyl-CoA + Reduced ferredoxin | cytosol | 1.2.7.3 | - | -
Pyruvate carboxylase | ATP + Bicarbonate + Pyruvate -> ADP + H+ + Oxaloacetate + Phosphate | cytosol | 6.4.1.1 | WP_085267397.1 or WP_085268127.1 or WP_085270954.1 | -
Pyruvate dehydrogenase (dihydrolipoamide dehydrogenase) reversible | NAD+ + Dihydrolipoamide -> H+ + NADH + Lipoamide | cytosol | 1.8.1.4 | WP_085271771.1 | -
Oxoglutarate dehydrogenase (lipoamide) | 2-Oxoglutarate + H+ + Lipoamide <-> CO2 + S Succinyldihydrolipoamide | cytosol | 1.2.4.2 | - | -

Genes: WP_085267397.1, WP_085268127.1, WP_085270954.1, WP_085271771.1

Subsystem: TCA cycle